Complex: Predicted complex LIMS2-PARVA
Organism: Homo sapiens
Complex Portal accession: CPX-17582

Components:
- LIMS2 (LIM and senescent cell antigen-like-containing domain protein 2, UniProt Q7Z4I7)
- PARVA (Alpha-parvin, UniProt Q9NVD7)

hu.MAP: huMAP3_05624.1
Evidence: machine learning method evidence used in automatic assertion (ECO:0008004)